5-phospho-alpha-D-ribose 1-diphosphate biosynthesis in Alysiella filiformis DSM 16848

Class: Metabolic intermediate biosynthesis. Proteins placed by automatic annotation (unreviewed entries).

Sub-pathway: 5-phospho-alpha-D-ribose 1-diphosphate from D-ribose 5-phosphate (route I)
Step 1 of 1: ribose-phosphate diphosphokinase (EC 2.7.6.1). Genes: prs (SAMN02746062_01978, A0A286EGS5)
  D-ribose 5-phosphate + ATP = 5-phospho-alpha-D-ribose 1-diphosphate + AMP + H(+) [RHEA:15609]
